Organism: Novipirellula artificiosorum. Proteins placed by automatic annotation (unreviewed entries).

Member: 3-hydroxyacyl-CoA dehydrogenase (EC 1.1.1.35). Genes: fadJ (Poly41_07980, A0A5C6E4I9)
  a (3S)-3-hydroxyacyl-CoA + NAD(+) = a 3-oxoacyl-CoA + NADH + H(+) [RHEA:22432]

Pathway: fatty acid beta-oxidation (lipid metabolism) in Novipirellula artificiosorum.
